Pathway: Xylene degradation - Xanthomonas albilineans
KEGG pathway xal00622
Organism: Xanthomonas albilineans (Prokaryotes > Bacteria > other Gammaproteobacteria > Xanthomonas)
The steps and any description are KEGG's general ones. This genome's genes are matched to them by orthology.
Class: Metabolism > Xenobiotics biodegradation and metabolism

## Reactions
p-Tolualdehyde => Toluate. p-Tolualdehyde + NADP+ + H2O <=> Toluate + NADPH + H+ (R05289, EC 1.2.1.28). Catalysed by benzaldehyde dehydrogenase (NAD): XALC_3040.
2-Methylbenzaldehyde => o-Toluate. 2-Methylbenzaldehyde + NADP+ + H2O <=> o-Toluate + NADPH + H+ (R05663, EC 1.2.1.28). Catalysed by benzaldehyde dehydrogenase (NAD): XALC_3040.
3-Methylbenzaldehyde => m-Methylbenzoate. 3-Methylbenzaldehyde + NADP+ + H2O <=> m-Methylbenzoate + NADPH + H+ (R05664, EC 1.2.1.28). Catalysed by benzaldehyde dehydrogenase (NAD): XALC_3040.
